Organism: Pelotomaculum propionicicum. Proteins placed by automatic annotation (unreviewed entries).

Sub-pathway: IMP from 5-formamido-1-(5-phospho-D-ribosyl)imidazole-4-carboxamide
Step 1 of 1: IMP cyclohydrolase (EC 3.5.4.10); phosphoribosylaminoimidazolecarboxamide formyltransferase (EC 2.1.2.3). Genes: purH (Pmgp_02043, A0A4Y7RQ02)
  IMP + H2O = 5-formamido-1-(5-phospho-D-ribosyl)imidazole-4-carboxamide [RHEA:18445]
  (6R)-10-formyltetrahydrofolate + 5-amino-1-(5-phospho-beta-D-ribosyl)imidazole-4-carboxamide = 5-formamido-1-(5-phospho-D-ribosyl)imidazole-4-carboxamide + (6S)-5,6,7,8-tetrahydrofolate [RHEA:22192]

Sub-pathway: N(1)-(5-phospho-D-ribosyl)glycinamide from 5-phospho-alpha-D-ribose 1-diphosphate
Step 1 of 2: amidophosphoribosyltransferase (EC 2.4.2.14). Genes: purF_1 (Pmgp_02040, A0A4Y7RPU6)
  5-phospho-beta-D-ribosylamine + L-glutamate + diphosphate = 5-phospho-alpha-D-ribose 1-diphosphate + L-glutamine + H2O [RHEA:14905]
Step 2 of 2: phosphoribosylamine--glycine ligase (EC 6.3.4.13). Genes: purD (Pmgp_02044, A0A4Y7RRH7)
  5-phospho-beta-D-ribosylamine + glycine + ATP = N(1)-(5-phospho-beta-D-ribosyl)glycinamide + ADP + phosphate + H(+) [RHEA:17453]

Sub-pathway: N(2)-formyl-N(1)-(5-phospho-D-ribosyl)glycinamide from N(1)-(5-phospho-D-ribosyl)glycinamide (10-formyl THF route)
Step 1 of 1: phosphoribosylglycinamide formyltransferase 1 (EC 2.1.2.2). Genes: purN (Pmgp_02042, A0A4Y7RPG5)
  N(1)-(5-phospho-beta-D-ribosyl)glycinamide + (6R)-10-formyltetrahydrofolate = N(2)-formyl-N(1)-(5-phospho-beta-D-ribosyl)glycinamide + (6S)-5,6,7,8-tetrahydrofolate + H(+) [RHEA:15053]

Sub-pathway: 5-amino-1-(5-phospho-D-ribosyl)imidazole from N(2)-formyl-N(1)-(5-phospho-D-ribosyl)glycinamide
Step 1 of 2: phosphoribosylformylglycinamidine synthase (EC 6.3.5.3). Genes: purL (Pmgp_02182, A0A4Y7RPR5)
  N(2)-formyl-N(1)-(5-phospho-beta-D-ribosyl)glycinamide + L-glutamine + ATP + H2O = 2-formamido-N(1)-(5-O-phospho-beta-D-ribosyl)acetamidine + L-glutamate + ADP + phosphate + H(+) [RHEA:17129]
Step 1 of 2: phosphoribosylformylglycinamidine synthase (EC 6.3.5.3); glutaminase (EC 3.5.1.2). Genes: purQ (Pmgp_02183, A0A4Y7RPG9)
  N(2)-formyl-N(1)-(5-phospho-beta-D-ribosyl)glycinamide + L-glutamine + ATP + H2O = 2-formamido-N(1)-(5-O-phospho-beta-D-ribosyl)acetamidine + L-glutamate + ADP + phosphate + H(+) [RHEA:17129]
  L-glutamine + H2O = L-glutamate + NH4(+) [RHEA:15889]
Step 2 of 2: phosphoribosylformylglycinamidine cyclo-ligase (EC 6.3.3.1). Genes: purM (Pmgp_02041, A0A4Y7RPD9)
  2-formamido-N(1)-(5-O-phospho-beta-D-ribosyl)acetamidine + ATP = 5-amino-1-(5-phospho-beta-D-ribosyl)imidazole + ADP + phosphate + H(+) [RHEA:23032]

Sub-pathway: 5-amino-1-(5-phospho-D-ribosyl)imidazole-4-carboxylate from 5-amino-1-(5-phospho-D-ribosyl)imidazole (N5-CAIR route)
Step 2 of 2: 5-(carboxyamino)imidazole ribonucleotide mutase (EC 5.4.99.18). Genes: purE_2 (Pmgp_02037, A0A4Y7RQ56)
  5-carboxyamino-1-(5-phospho-D-ribosyl)imidazole + H(+) = 5-amino-1-(5-phospho-D-ribosyl)imidazole-4-carboxylate [RHEA:13193]

Sub-pathway: 5-amino-1-(5-phospho-D-ribosyl)imidazole-4-carboxamide from 5-amino-1-(5-phospho-D-ribosyl)imidazole-4-carboxylate
Step 1 of 2: phosphoribosylaminoimidazolesuccinocarboxamide synthase (EC 6.3.2.6). Genes: purC (Pmgp_02039, A0A4Y7RQC0)
  5-amino-1-(5-phospho-D-ribosyl)imidazole-4-carboxylate + L-aspartate + ATP = (2S)-2-[5-amino-1-(5-phospho-beta-D-ribosyl)imidazole-4-carboxamido]succinate + ADP + phosphate + 2 H(+) [RHEA:22628]
Step 2 of 2: adenylosuccinate lyase (EC 4.3.2.2). Genes: purB (Pmgp_02038, A0A4Y7RPU3)
  (2S)-2-[5-amino-1-(5-phospho-beta-D-ribosyl)imidazole-4-carboxamido]succinate = 5-amino-1-(5-phospho-beta-D-ribosyl)imidazole-4-carboxamide + fumarate [RHEA:23920]
  N(6)-(1,2-dicarboxyethyl)-AMP = fumarate + AMP [RHEA:16853]

Pathway: IMP biosynthesis via de novo pathway (purine metabolism) in Pelotomaculum propionicicum.
